L-phenylalanine degradation in Dyella japonica A8

Class: Amino-acid degradation. Proteins placed by automatic annotation (unreviewed entries).

Sub-pathway: acetoacetate and fumarate from L-phenylalanine
Step 1 of 6: phenylalanine 4-monooxygenase (EC 1.14.16.1). Genes: HY57_03120 (A0A075JXK6)
  (6R)-L-erythro-5,6,7,8-tetrahydrobiopterin + L-phenylalanine + O2 = (4aS,6R)-4a-hydroxy-L-erythro-5,6,7,8-tetrahydrobiopterin + L-tyrosine [RHEA:20273]
Step 4 of 6: homogentisate 1,2-dioxygenase (EC 1.13.11.5). Genes: hmgA (HY57_20220, A0A075K5J1)
  homogentisate + O2 = 4-maleylacetoacetate + H(+) [RHEA:15449]
